Valine, leucine and isoleucine degradation in Xanthomonas citri pv vignicola CFBP7111
Subsystem of EMBL GEMs Xanthomonas citri pv vignicola CFBP7111, a genome-scale metabolic model of Xanthomonas citri pv vignicola CFBP7111. It holds 4 reactions and 3 genes.
The model file names no subsystems; reactions are grouped by the subsystem or pathway that their identifiers have in BiGG, VMH, KEGG or MetaCyc, so a group may be only a fragment of its pathway.

1. 3-hydroxyacyl-CoA dehydratase (3-hydroxyisobutyryl-CoA) (mitochondria) (ECOAH12), EC 4.2.1.17
   H2O + 2-Methylprop-2-enoyl-CoA → (S)-3-Hydroxyisobutyryl-CoA  (cytosol)

2. 2 Methylprop 2 enoyl CoA  2 Methylbut 2 enoyl CoA (ECOAH9ir), EC 4.2.1.17
   H2O + Trans-2-Methylbut-2-enoyl-CoA ⇌ (S)-3-Hydroxy-2-methylbutyryl-CoA  (cytosol)
   Genes: WP_089112804.1

3. 3 hydroxyacyl CoA dehydrogenase  2 Methylacetoacetyl CoA (HACD9), EC 1.1.1.35
   NAD+ + (S)-3-Hydroxy-2-methylbutyryl-CoA ⇌ H+ + NADH + 2-Methyl-3-acetoacetyl-CoA  (cytosol)
   Genes: WP_007963816.1

4. 2-Methylacetyl-CoA thiolase (MACCOAT), EC 2.3.1.9
   CoA + 2-Methyl-3-acetoacetyl-CoA → Acetyl-CoA + Propanoyl-CoA  (cytosol)
   Genes: WP_007963817.1